Pathway: Riboflavin metabolism - Nematolebias whitei (Rio pearlfish)
KEGG pathway nwh00740
Organism: Nematolebias whitei (Rio pearlfish) (Eukaryotes > Animals > Fishes > other Teleostei)
Projected from a reference pathway through KEGG orthologs, so not all of it need apply to this organism.
Class: Metabolism > Metabolism of cofactors and vitamins

Reactions
- Riboflavin => FMN. ATP + Riboflavin <=> ADP + FMN (R00549, EC 2.7.1.26). Catalysed by riboflavin kinase: rfk (119413333).
- FMN => FAD. ATP + FMN <=> Diphosphate + FAD (R00161, EC 2.7.7.2). Catalysed by FAD synthetase: flad1 (119410032).
- FMN => Riboflavin. FMN + H2O <=> Riboflavin + Orthophosphate (R00548, EC 3.1.3.2). Catalysed by tartrate-resistant acid phosphatase type 5: acp5a (119423117); low molecular weight phosphotyrosine protein phosphatase: acp1 (119418210); lysosomal acid phosphatase: acp2 (119428874).
- Riboflavin => Reduced riboflavin. Reduced riboflavin + NADP+ <=> Riboflavin + NADPH + H+ (R05707, EC 1.5.1.30). Catalysed by biliverdin reductase / flavin reductase: blvrb (119411413).
- FAD => FMN. FAD + H2O <=> AMP + FMN (R00160, EC 3.6.1.9). Catalysed by ectonucleotide pyrophosphatase/phosphodiesterase family member 1/3: enpp1 (119418291), 119425593.
- FAD => FADH2. FAD + NADPH + H+ <=> FADH2 + NADP+ (R09520, EC 1.5.1.30). Catalysed by biliverdin reductase / flavin reductase: blvrb.
